Secondary metabolism > terpenoids > carotenoid biosynthesis
Carica papaya, MapMan bin assignment (PLAZA 5.0)

Identifier: 9.1.6
Parent bin: Secondary metabolism > terpenoids
Child terms with annotated genes: Secondary metabolism > terpenoids > carotenoid biosynthesis > carotenes (5); Secondary metabolism > terpenoids > carotenoid biosynthesis > xanthophylls (8); Secondary metabolism > terpenoids > carotenoid biosynthesis > apocarotenoids (2)

Secondary metabolism > terpenoids > carotenoid biosynthesis > carotenes (5):
Cpa.g.sc28.134, Cpa.g.sc8.304, Cpa.g.sc222.16, Cpa.g.sc117.67, Cpa.g.sc119.76

Secondary metabolism > terpenoids > carotenoid biosynthesis > xanthophylls (8):
- Cpa.g.sc8.285
- Cpa.g.sc5.131
- Cpa.g.sc55.146
- Cpa.g.sc51.78
- Cpa.g.sc498.3
- Cpa.g.sc107.106
- Cpa.g.sc123.12
- Cpa.g.sc282.10

Secondary metabolism > terpenoids > carotenoid biosynthesis > apocarotenoids (2):
- Cpa.g.sc522.4
- Cpa.g.sc90.25
